7-cyano-7-deazaguanine biosynthesis in Micromonospora pisi

Class: Purine metabolism. Proteins placed by automatic annotation (unreviewed entries).

Member: 6-carboxytetrahydropterin synthase (EC 4.1.2.50). Genes: BDK92_0569 (A0A495JBQ1)
  7,8-dihydroneopterin 3'-triphosphate + H2O = 6-carboxy-5,6,7,8-tetrahydropterin + triphosphate + acetaldehyde + 2 H(+) [RHEA:27966]
